Reactions with no subsystem in Mycoplasma hyopneumoniae 168 L
Subsystem of AGORA2 Mycoplasma hyopneumoniae 168 L, a genome-scale metabolic model of Mycoplasma hyopneumoniae 168 L, version 2.01. It holds 5 reactions.

1. NAD kinase (GTP) (NADK5), EC 2.7.1.23
   GTP + Nicotinamide adenine dinucleotide => GDP + proton + Nicotinamide adenine dinucleotide phosphate  (cytoplasm)

2. NADH oxidase H2O forming (NOX2)
   2 proton + 2 Nicotinamide adenine dinucleotide - reduced + O2 => 2 Water + 2 Nicotinamide adenine dinucleotide  (cytoplasm)

3. Phospho-L-threonine phosphatase (PTHR)
   Water + L-Threonine O-3-phosphate => hydrogenphosphate + L-threonine  (cytoplasm)

4. bio1
   0.0079397 10-Formyltetrahydrofolate + 0.0079397 2-Demethylmenaquinone 8 + 0.0079397 5-Methyltetrahydrofolate + 0.0079397 acyl carrier protein + 0.0079397 Adenosylcobalamin + 0.26756 L-alanine + 0.0079397 S-Adenosyl-L-methionine + 0.1934 L-arginine + 0.14833 L-asparagine + 0.14833 L-aspartate + 41.2914 ATP + 0.0079397 calcium(2+) + 0.0018061 cholesterol + 0.0079397 Chloride + 0.0085871 cardiolipin (tetraoctadecanoyl, n-C18:0) + 0.0085871 cardiolipin (14-methyl-hexadecanoyl, anteiso-C17) + 0.0085871 cardiolipin (15-methyl-hexadecanoyl, iso-C17) + 0.0079397 Coenzyme A + 0.0079397 Co2+ + 0.026124 CTP + 0.0079397 Cu2+ + 0.056954 L-cysteine + 0.019219 dATP + 0.0076606 dCTP + 0.0076606 dGTP + DNA replication + 0.019219 dTTP + 0.0079397 Flavin adenine dinucleotide oxidized + 0.0079397 Fe2+ + 0.0079397 Fe3+ + 0.261 L-glutamine + 0.261 L-glutamate + 0.40933 Glycine + 0.0079397 Reduced glutathione + 0.042403 GTP + 41.257 proton + 0.081948 L-histidine + 0.27043 L-isoleucine + 0.0079397 potassium + 0.34746 L-leucine + 0.3237 L-lysine + 0.1135 L-methionine + 0.0079397 magnesium + 0.0079397 Mn2+ + 0.0079397 Menaquinone 8 + 0.0079397 Nicotinamide adenine dinucleotide + 0.0079397 Nicotinamide adenine dinucleotide phosphate + 0.0085871 phosphatidylethanolamine (dioctadecanoyl, n-C18:0) + 0.0085871 Phosphatidylethanolamine (14-methyl-hexadecanoyl, anteiso-C17) + 0.0085871 Phosphatidylethanolamine (15-methyl-hexadecanoyl, iso-C17) + 0.0085871 Phosphatidylglycerol (dioctadecanoyl, n-C18:0) + 0.0085871 Phosphatidylglycerol (14-methyl-hexadecanoyl, anteiso-C17) + 0.0085871 Phosphatidylglycerol (15-methyl-hexadecanoyl, iso-C17) + 0.17619 L-phenylalanine + 0.0079397 Protoheme + 0.16103 L-proline + Protein biosynthesis + 0.0079397 Putrescine + 0.0079397 Pyridoxal 5-phosphate + 0.0079397 Ubiquinone-8 + 0.0079397 Riboflavin + RNA transcription + 0.21675 L-serine + 0.0079397 Siroheme + 0.0079397 sulfate + 0.0079397 Spermidine + 0.0079397 5,6,7,8-Tetrahydrofolate + 0.0079397 Thiamine diphosphate + 0.18684 L-threonine + 0.054496 L-tryptophan + 0.11104 L-tyrosine + 0.028225 UTP + 0.30772 L-valine + 0.0079397 Zinc => 41.257 ADP + 0.0079397 apoprotein + Produced biomass + 0.0079397 Cobinamide + 0.0079397 5,6-Dimethylbenzimidazole + 45.354 Water + 41.2491 hydrogenphosphate + 0.18491 Diphosphate  (cytoplasm)

5. L-serine deaminase (SERD_L), EC 4.3.1.15, 4.3.1.17, 4.3.1.19
   L-serine => Ammonium + Pyruvate  (cytoplasm)